Pathway: Terpenoid backbone biosynthesis - Oleiharenicola sp. Vm1
KEGG pathway olv00900
Organism: Oleiharenicola sp. Vm1 (Prokaryotes > Bacteria > Verrucomicrobiota > Oleiharenicola)
The steps and any description are KEGG's general ones. This genome's genes are matched to them by orthology.
Only part of this genome's gene assignments is listed here.
Class: Metabolism > Metabolism of terpenoids and polyketides

Terpenoids, also known as isoprenoids, are a large class of natural products consisting of isoprene (C5) units. There are two biosynthetic pathways, the mevalonate pathway and the non-mevalonate pathway or the MEP/DOXP pathway, for the terpenoid building blocks: isopentenyl diphosphate (IPP) and dimethylallyl diphosphate (DMAPP). The action of prenyltransferases then generates higher-order building blocks: geranyl diphosphate (GPP), farsenyl diphosphate (FPP), and geranylgeranyl diphosphate (GGPP), which are the precursors of monoterpenoids (C10), sesquiterpenoids (C15), and diterpenoids (C20), respectively. Condensation of these building blocks gives rise to the precursors of sterols (C30) and carotenoids (C40). The MEP/DOXP pathway is absent in higher animals and fungi, but in green plants the MEP/DOXP and mevalonate pathways co-exist in separate cellular compartments. The MEP/DOXP pathway, operating in the plastids, is responsible for the formation of essential oil monoterpenes and linalyl acetate, some sesquiterpenes, diterpenes, and carotenoids and phytol. The mevalonate pathway, operating in the cytosol, gives rise to triterpenes, sterols, and most sesquiterpenes.

Reactions:
  trans,trans-Farnesyl diphosphate => di-trans,poly-cis-Undecaprenyl diphosphate. trans,trans-Farnesyl diphosphate + 8 Isopentenyl diphosphate <=> di-trans,poly-cis-Undecaprenyl diphosphate + 8 Diphosphate (R06447, EC 2.5.1.31). Catalysed by undecaprenyl diphosphate synthase: uppS (ACMYLB_17715).
